Organism: Terasakiispira papahanaumokuakeensis. Proteins placed by automatic annotation (unreviewed entries).

Member: anhydro-N-acetylmuramic acid kinase (EC 2.7.1.170). Genes: anmK (BFW38_15190, A0A1E2VCG8)
  1,6-anhydro-N-acetyl-beta-muramate + ATP + H2O = N-acetyl-D-muramate 6-phosphate + ADP + H(+) [RHEA:24952]

Pathway: 1,6-anhydro-N-acetylmuramate degradation (amino-sugar metabolism) in Terasakiispira papahanaumokuakeensis.
